One subsystem of EMBL GEMs Salinispora tropica CNB 440, a genome-scale metabolic model of Salinispora tropica CNB 440: 6 reactions and 4 genes.
The model file names no subsystems; reactions are grouped by the subsystem or pathway that their identifiers have in BiGG, VMH, KEGG or MetaCyc, so a group may be only a fragment of its pathway.

1. Lysine oxygenase, EC 1.13.12.2
   L-Lysine + O2 -> CO2 + H+ + H2O + 5-Aminopentanamide  (cytosol)

2. APENTAMAH, EC 3.5.1.30
   H2O + 5-Aminopentanamide -> 5-Aminopentanoate + Ammonia  (cytosol)
   Genes: WP_011905244.1

3. 5-aminopentanoate:2-oxoglutarate aminotransferase, EC 2.6.1.48
   2-Oxoglutarate + 5-Aminopentanoate <-> L-Glutamate + 5-Oxopentanoate  (cytosol)

4. Glutarate-semialdehyde:NAD+ oxidoreductase, EC 1.2.1.20
   H2O + NAD+ + 5-Oxopentanoate -> 2 H+ + NADH + Glutarate  (cytosol)
   Genes: WP_011904541.1 or WP_026274772.1

5. Glutaryl-CoA synthetase, EC 6.2.1.6
   ATP + CoA + Glutarate -> ADP + Phosphate + Glutaryl-CoA  (cytosol)

6. Glutaryl-CoA dehydrogenase (citosol), EC 1.3.99.7
   FAD + H+ + Glutaryl-CoA -> Crotonoyl-CoA + CO2 + FADH2  (cytosol)
   Genes: WP_011904348.1

Subsystem: Lysine metabolism